Ubiquinone and other terpenoid-quinone biosynthesis in Collinsella vaginalis
Subsystem of 1870987.3 (emmamglass/ProbioticsAndWomensHealth), a genome-scale metabolic model of Collinsella vaginalis. It holds 9 reactions and 8 genes.
The model file names no subsystems; reactions are grouped by the subsystem or pathway that their identifiers have in BiGG, VMH, KEGG or MetaCyc, so a group may be only a fragment of its pathway.
The model names genes by KEGG entries, such as eyy:EGYY_26510. These are probably homologs, not this organism's own genes.

1. R08774, EC 2.1.1.201
   S-Adenosyl-L-methionine + 2-Polyprenyl-6-methoxy-1,4-benzoquinone <=> 2-Polyprenyl-3-methyl-6-methoxy-1,4-benzoquinone + S-Adenosyl-homocysteine + H+  (cytosol)
   Genes: eyy:EGYY_26510 or kfl:Kfla_6300

2. S-Adenosyl-L-Methione:Demethylmenaquinone Methyltransferase, EC 2.1.1.163
   2dmmq7 + S-Adenosyl-L-methionine <=> mql7 + S-Adenosyl-homocysteine + H+  (cytosol)
   Genes: eyy:EGYY_26510 or kfl:Kfla_6300

3. S-adenosyl-L-methione:demethylmenaquinol methyltransferase, EC 2.1.1.163
   Demethylmenaquinol + S-Adenosyl-L-methionine <=> Menaquinol + S-Adenosyl-homocysteine + H+  (cytosol)
   Genes: eyy:EGYY_26510 or kfl:Kfla_6300

4. Nadh:Menaquinone Oxidoreductase, EC 1.6.5.2
   NADH + H+ + mql7 <=> NAD + Menaquinol  (cytosol)
   Genes: dwd:DSCW_49790

5. rxn03397_c, EC 2.1.1.201
   2-Octaprenyl-6-methoxy-1,4-benzoquinone + S-Adenosyl-L-methionine => 2-Octaprenyl-3-methyl-6-methoxy-1,4-benzoquinone + S-Adenosyl-homocysteine + H+  (cytosol)
   Genes: eyy:EGYY_26510 or kfl:Kfla_6300

6. 4-hydroxy-3-polyprenylbenzoate carboxy-lyase, EC 4.1.1.-
   2-Polyprenylphenol + CO2 <=> 4-Hydroxy-3-polyprenylbenzoate + H+  (cytosol)
   Genes: ols:Olsu_1465 or kpn:KPN_01161

7. Tyrosine Transaminase, EC 2.6.1.1, 2.6.1.5, 2.6.1.57
   L-Tyrosine + 2-Oxoglutarate <=> p-hydroxyphenylpyruvate + L-Glutamate  (cytosol)
   Genes: gah:GAH_01030 or caer:CSV91_07405

8. rxn04673, EC 2.5.1.-
   1-4-Dihydroxy-2-naphthoate + Phytyl diphosphate => Demethylphylloquinone + CO2 + PPi + 2 H+  (cytosol)
   Genes: csto:CGC58_04720

9. rxn04674, EC 2.1.1.163
   Demethylphylloquinone + S-Adenosyl-L-methionine => Vitamin K1 + S-Adenosyl-homocysteine + H+  (cytosol)
   Genes: eyy:EGYY_26510 or kfl:Kfla_6300

Genes: eyy:EGYY_26510, kfl:Kfla_6300, dwd:DSCW_49790, ols:Olsu_1465, kpn:KPN_01161, gah:GAH_01030, caer:CSV91_07405, csto:CGC58_04720